IMP biosynthesis via salvage pathway in Georgenia thermotolerans

Class: Purine metabolism. Proteins placed by automatic annotation (unreviewed entries).

Sub-pathway: IMP from hypoxanthine
Step 1 of 1: hypoxanthine phosphoribosyltransferase (EC 2.4.2.8). Genes: hpt (GB883_11890, A0A7J5UN94)
  IMP + diphosphate = hypoxanthine + 5-phospho-alpha-D-ribose 1-diphosphate [RHEA:17973]
  GMP + diphosphate = guanine + 5-phospho-alpha-D-ribose 1-diphosphate [RHEA:25424]
